GMP biosynthesis in Volvox africanus

Class: Purine metabolism. Proteins placed by automatic annotation (unreviewed entries).

Sub-pathway: GMP from XMP (L-Gln route)
Step 1 of 1: GMP synthase (glutamine-hydrolyzing) (EC 6.3.5.2). Genes: Vafri_2820 (A0A8J4ET81)
  XMP + L-glutamine + ATP + H2O = GMP + L-glutamate + AMP + diphosphate + 2 H(+) [RHEA:11680]
